MapMan bin: Solute transport > primary active transport > V-type ATPase complex > peripheral V1 subcomplex > subunit H
Species: Oropetium thomaeum
Database: MapMan bin assignment (PLAZA 5.0)
Identifier: 24.1.1.2.8
Parent bin: Solute transport > primary active transport > V-type ATPase complex > peripheral V1 subcomplex

Genes assigned to this bin (1):
- Ot_Chr7_g13583
